# Protein biosynthesis > mRNA quality control > NMD Nonsense-Mediated Decay > co-effector protein (UPF3)

Organism: Davidia involucrata
Source: MapMan bin assignment (PLAZA 5.0)

Genes assigned to this bin (2):
- Dinv19424
- Dinv29604

Identifier: 17.3.2.5
Parent bin: Protein biosynthesis > mRNA quality control > NMD Nonsense-Mediated Decay
